A KEGG organism pathway
Organism: Bubalus bubalis (water buffalo) (Eukaryotes > Animals > Mammals > Artiodactyla)
Projected from a reference pathway through KEGG orthologs, so not all of it need apply to this organism.

Interactions and regulation (reference wiring, genes placed by orthology):
TRIM25 activates RIGI by ubiquitination.
RIGI activates MAVS.
MAVS binds TRAF3, TRADD, TRAF2 and TRAF6.
TRADD binds TRAF3, TANK and the complex of FADD + RIPK1.
TRAF3 binds TANK.
TRAF2 activates MAP3K7.
MAP3K7 indirectly activates NFKB1/RELA and MAPK14/MAPK13/MAPK12.
NFKB1/RELA induces expression of 102393701 [IFNA] group (102393701 [IFNA], 102393818 [IFNA], 102402789 [IFNA], 102414434 [IFNA], 102415114 [IFNA], 102416204 [IFNA], 112577736 [IFNA], 112583541 [IFNA], 112583544 [IFNA], 112583545 [IFNA], 112583546 [IFNA], 112583548 [IFNA], 112583867 [IFNA], 112583876 [IFNA], 112583880 [IFNA]), 102402056 [IFNB] group (102402056 [IFNB], 102402367 [IFNB], 102402697 [IFNB], 102408434 [IFNB], 112583883 [IFNB], 112583884 [IFNB], 112583885 [IFNB], 112583886 [IFNB], 123332785 [IFNB], 123465588 [IFNB], 123465589 [IFNB]), 102389633 [IFNW] group (102389633 [IFNW], 102389972 [IFNW], 102390853 [IFNW], 102391191 [IFNW], 102391532 [IFNW], 102391609 [IFNW], 102391865 [IFNW], 102394028 [IFNW], 102399141 [IFNW], 102410416 [IFNW], 102410967 [IFNW], 102411949 [IFNW], 102413467 [IFNW], 102413779 [IFNW], 102414778 [IFNW], 112583542 [IFNW], 112583543 [IFNW], 112583547 [IFNW], 112583865 [IFNW], 112583871 [IFNW], 112583872 [IFNW], 112583874 [IFNW], 123332407 [IFNW], 123332776 [IFNW], 123465533 [IFNW]), IFNE, IFNK, CXCL8, TNF, IL12A/IL12B and CXCL10.
TRAF6 activates MAP3K1.
MAP3K1 indirectly activates NFKB1/RELA, MAPK8/MAPK10/MAPK9 and MAPK14/MAPK13/MAPK12.
CYLD inhibits RIGI.
RNF125 inhibits RIGI by ubiquitination.
ISG15 binds RIGI.
The complex of ATG5 + ATG12 binds RIGI and MAVS.
STING1 binds MAVS.
SIKE1 inhibits IKBKE.
DDX3X binds TBK1.
PIN1 binds IRF3.
IRF3 induces expression of 102393701 [IFNA] group, 102402056 [IFNB] group, 102389633 [IFNW] group, IFNE and IFNK.
ADAR inhibits RNA.
DHX58 inhibits RIGI.
DHX58 activates IFIH1.
IFIH1 activates MAVS.
TKFC inhibits IFIH1.
RNF125 inhibits IFIH1 by ubiquitination.
ZNFX1 activates MAVS.
NLRX1 inhibits MAVS.
OTUD5 inhibits TRAF3.
The complex of TANK + AZI2 + TBKBP1 activates IKBKG.
The complex of IKBKE + TBK1 + IKBKG activates IRF3 by phosphorylation.
FADD activates the complex of CASP8 + 102394793 [CASP10].
The complex of CASP8 + 102394793 [CASP10] indirectly activates the complex of CHUK + IKBKB + IKBKG.
IKBKB phosphorylates NFKBIB/NFKBIA.
NFKBIB/NFKBIA dissociates from NFKB1/RELA.

Genes:
102389633: interferon omega [K05440]
102389972: interferon omega [K05440]
DHX58 (102390399): probable ATP-dependent RNA helicase DHX58 isoform X2 [K12649; EC 5.6.2.6]
DDX3X (102390483): ATP-dependent RNA helicase DDX3X isoform X1 [K11594; EC 5.6.2.7]
102390853: interferon omega [K05440]
RIGI (102390873): antiviral innate immune response receptor RIG-I [K12646; EC 5.6.2.6]
102391191: interferon omega [K05440]
102391532: interferon omega [K05440]
102391609: interferon omega [K05440]
102391865: interferon omega [K05440]
CYLD (102392021): ubiquitin carboxyl-terminal hydrolase CYLD isoform X1 [K08601; EC 3.4.19.12]
TNF (102392112): tumor necrosis factor isoform X1 [K03156]
AZI2 (102392210): 5-azacytidine-induced protein 2 isoform X2 [K12651]
MAPK8 (102393434): mitogen-activated protein kinase 8 isoform X2 [K04440; EC 2.7.11.24]
102393701: interferon alpha [K05414]
102393818: interferon alpha [K05414]
102394028: interferon omega [K05440]
IKBKG (102394706): NF-kappa-B essential modulator isoform X6 [K07210]
102394793: caspase 10 [K04400; EC 3.4.22.63]
TRAF2 (102395129): TNF receptor-associated factor 2 isoform X2 [K03173; EC 2.3.2.27]
RNF125 (102395830): E3 ubiquitin-protein ligase RNF125 [K12170; EC 2.3.2.27]
MAPK10 (102396572): mitogen-activated protein kinase 10 isoform X2 [K04440; EC 2.7.11.24]
IRF3 (102396674): interferon regulatory factor 3 isoform X1 [K05411]
TANK (102397052): TRAF family member-associated NF-kappa-B activator isoform X1 [K12650]
MAPK14 (102397149): mitogen-activated protein kinase 14 isoform X4 [K04441; EC 2.7.11.24]
IFNK (102397573): interferon kappa [K05441]
MAPK13 (102397694): mitogen-activated protein kinase 13 isoform X1 [K04441; EC 2.7.11.24]
RELA (102397938): transcription factor P65 [K04735]
FADD (102397985): FAS-associated death domain protein [K02373]
SIKE1 (102398196): suppressor of IKBKE 1 isoform X1 [K12656]
ZNFX1 (102398501): NFX1-type zinc finger-containing protein 1 isoform X1 [K27391]
IKBKE (102398659): inhibitor of nuclear factor kappa-B kinase subunit epsilon isoform X4 [K07211; EC 2.7.11.10]
IKBKB (102398886): inhibitor of nuclear factor kappa-B kinase subunit beta isoform X1 [K07209; EC 2.7.11.10]
RIPK1 (102399138): receptor-interacting serine/threonine-protein kinase 1 [K02861; EC 2.7.11.1]
102399141: interferon omega [K05440]
MAP3K1 (102399327): mitogen-activated protein kinase kinase kinase 1 isoform X2 [K04416; EC 2.7.11.25]
TRAF6 (102399580): TNF receptor-associated factor 6 [K03175; EC 2.3.2.27]
CHUK (102399613): inhibitor of nuclear factor kappa-B kinase subunit alpha isoform X3 [K04467; EC 2.7.11.10]
ISG15 (102401758): ubiquitin-like protein ISG15 [K12159]
102402056: interferon beta [K05415]
TRAF3 (102402262): TNF receptor-associated factor 3 isoform X2 [K03174]
102402367: interferon beta [K05415]
102402697: interferon beta [K05415]
102402789: interferon alpha [K05414]
MAPK9 (102403452): mitogen-activated protein kinase 9 isoform X5 [K04440; EC 2.7.11.24]
TBK1 (102403644): serine/threonine-protein kinase TBK1 isoform X1 [K05410; EC 2.7.11.10]
TRIM25 (102403751): E3 ubiquitin/ISG15 ligase TRIM25 [K10652; EC 2.3.2.27]
NFKB1 (102403930): nuclear factor NF-kappa-B p105 subunit isoform X2 [K02580]
ATG12 (102405788): ubiquitin-like protein ATG12 [K08336]
OTUD5 (102406730): OTU domain-containing protein 5 isoform X1 [K12655; EC 3.4.19.12]
PIN1 (102406845): peptidyl-prolyl cis-trans isomerase NIMA-interacting 1 [K09578; EC 5.2.1.8]
IL12A (102406980): interleukin-12 subunit alpha precursor [K05406]
NFKBIB (102407178): NF-kappa-B inhibitor beta [K02581]
NLRX1 (102407635): NLR family member X1 isoform X3 [K12653]
102408434: interferon beta [K05415]
MAVS (102409463): mitochondrial antiviral-signaling protein isoform X5 [K12648]
IL12B (102409559): interleukin-12 subunit beta isoform X1 [K05425]
MAPK12 (102409665): mitogen-activated protein kinase 12 isoform X3 [K04441; EC 2.7.11.24]
IFIH1 (102410252): interferon-induced helicase C domain-containing protein 1 [K12647; EC 5.6.2.6]
102410416: interferon omega [K05440]
102410967: interferon omega [K05440]
IFNE (102411482): interferon epsilon [K05442]
102411949: interferon omega [K05440]
NFKBIA (102412626): NF-kappa-B inhibitor alpha [K04734]
CASP8 (102412929): caspase-8 [K04398; EC 3.4.22.61]
CXCL8 (102412933): interleukin-8 precursor [K10030]
ATG5 (102413357): autophagy protein 5 isoform X4 [K08339]
102413467: interferon omega [K05440]
102413779: interferon omega [K05440]
ADAR (102413801): double-stranded RNA-specific adenosine deaminase isoform X1 [K12968; EC 3.5.4.37]
TKFC (102414214): triokinase/FMN cyclase isoform X1 [K00863; EC 2.7.1.28, 2.7.1.29, 4.6.1.15]
102414434: interferon alpha [K05414]
102414778: interferon omega [K05440]
CXCL10 (102415013): C-X-C motif chemokine 10 [K12671]
MAP3K7 (102415113): mitogen-activated protein kinase kinase kinase 7 isoform X4 [K04427; EC 2.7.11.25]
102415114: interferon alpha [K05414]
TBKBP1 (102415873): TANK-binding kinase 1-binding protein 1 isoform X1 [K12652]
STING1 (102416177): stimulator of interferon genes protein isoform X1 [K12654]
TRADD (102416185): tumor necrosis factor receptor type 1-associated DEATH domain protein [K03171]
102416204: interferon alpha [K05414]
112577736: interferon alpha [K05414]
112583541: interferon alpha [K05414]
112583542: interferon omega [K05440]
112583543: interferon omega [K05440]
112583544: interferon alpha [K05414]
112583545: interferon alpha [K05414]
112583546: interferon alpha [K05414]
112583547: interferon omega [K05440]
112583548: interferon alpha [K05414]
112583865: interferon omega [K05440]
112583867: interferon alpha [K05414]
112583871: interferon omega [K05440]
112583872: interferon omega [K05440]
112583874: interferon omega [K05440]
112583876: interferon alpha [K05414]
112583880: interferon alpha [K05414]
112583883: interferon beta [K05415]
112583884: interferon beta [K05415]
112583885: interferon beta [K05415]
112583886: interferon beta [K05415]
123332407: interferon omega [K05440]
123332776: interferon omega [K05440]
123332785: interferon beta [K05415]
123465533: interferon omega [K05440]
123465588: interferon beta [K05415]
123465589: interferon beta [K05415]

Compounds on the reference map, across all species:
RNA

The pathway described above: RIG-I-like receptor signaling pathway - Bubalus bubalis (water buffalo)
KEGG pathway bbub04622
Class: Organismal Systems > Immune system

Specific families of pattern recognition receptors are responsible for detecting viral pathogens and generating innate immune responses. Non-self RNA appearing in a cell as a result of intracellular viral replication is recognized by a family of cytosolic RNA helicases termed RIG-I-like receptors (RLRs). The RLR proteins include RIG-I, MDA5, and LGP2 and are expressed in both immune and nonimmune cells. Upon recognition of viral nucleic acids, RLRs recruit specific intracellular adaptor proteins to initiate signaling pathways that lead to the synthesis of type I interferon and other inflammatory cytokines, which are important for eliminating viruses.

Related pathways:
MAPK signaling pathway; Ubiquitin mediated proteolysis; Apoptosis; JAK-STAT signaling pathway
